# Mycolic acid biosynthesis - Pontivivens ytuae
KEGG pathway poz00074
Organism: Pontivivens ytuae (Prokaryotes > Bacteria > Alphaproteobacteria > Pontivivens)
The steps and any description are KEGG's general ones. This genome's genes are matched to them by orthology.
Class: Metabolism > Lipid metabolism

Reactions
Malonyl-CoA + Acyl-carrier protein => Malonyl-[acyl-carrier protein]. Malonyl-CoA + Acyl-carrier protein <=> CoA + Malonyl-[acyl-carrier protein] (R01626, EC 2.3.1.39). Catalysed by [acyl-carrier-protein] S-malonyltransferase: fabD (I0K15_18635).
Apo-[acyl-carrier protein] => Acyl-carrier protein. CoA + Apo-[acyl-carrier protein] <=> Adenosine 3',5'-bisphosphate + Acyl-carrier protein (R01625, EC 2.7.8.7). Catalysed by holo-[acyl-carrier protein] synthase: I0K15_01190.

Other genes on the map
I0K15_01965: acyl carrier protein [K02078]
I0K15_10040: acyl carrier protein [K02078]
I0K15_18645: acyl carrier protein [K02078]
